NLGN3
Organism: Sus scrofa

Ligands in cell-cell communication lists:
NRXN1: listed by ConnectomeDB2025; inferred from the human pair; PMID 17042500, 33758193
PTPRD: listed by ConnectomeDB2025; inferred from the human pair; PMID 33758193